Chloroalkane and chloroalkene degradation - Vibrio pelagius
KEGG pathway vpg00625
Organism: Vibrio pelagius (Prokaryotes > Bacteria > other Gammaproteobacteria > Vibrio)
The steps and any description are KEGG's general ones. This genome's genes are matched to them by orthology.
Class: Metabolism > Xenobiotics biodegradation and metabolism

Reactions:
* trans-3-Chloro-2-propene-1-ol => trans-3-Chloroallyl aldehyde. trans-3-Chloro-2-propene-1-ol + NAD+ <=> trans-3-Chloroallyl aldehyde + NADH + H+ (R05233, EC 1.1.1.1). Catalysed by S-(hydroxymethyl)glutathione dehydrogenase / alcohol dehydrogenase: LZI70_14470; acetaldehyde dehydrogenase / alcohol dehydrogenase: adhE (LZI70_11795); alcohol dehydrogenase, propanol-preferring: adhP (LZI70_02335); alcohol dehydrogenase: yiaY (LZI70_15480).
* cis-3-Chloro-2-propene-1-ol => cis-3-Chloroallyl aldehyde. cis-3-Chloro-2-propene-1-ol + NAD+ <=> cis-3-Chloroallyl aldehyde + NADH + H+ (R05234, EC 1.1.1.1). Catalysed by S-(hydroxymethyl)glutathione dehydrogenase / alcohol dehydrogenase: LZI70_14470; acetaldehyde dehydrogenase / alcohol dehydrogenase: adhE; alcohol dehydrogenase, propanol-preferring: adhP; alcohol dehydrogenase: yiaY.
